Pathway: Base excision repair - Pseudoalteromonas carrageenovora
KEGG pathway pcar03410
Organism: Pseudoalteromonas carrageenovora (Prokaryotes > Bacteria > other Gammaproteobacteria > Pseudoalteromonas)
The steps and any description are KEGG's general ones. This genome's genes are matched to them by orthology.
Class: Genetic Information Processing > Replication and repair

Base excision repair (BER) is the predominant DNA damage repair pathway for the processing of small base lesions, derived from oxidation and alkylation damages. BER is normally defined as DNA repair initiated by lesion-specific DNA glycosylases and completed by either of the two sub-pathways: short-patch BER where only one nucleotide is replaced and long-patch BER where 2-13 nucleotides are replaced. Each sub-pathway of BER relies on the formation of protein complexes that assemble at the site of the DNA lesion and facilitate repair in a coordinated fashion. This process of complex formation appears to provide an increase in specificity and efficiency to the BER pathway, thereby facilitating the maintenance of genome integrity by preventing the accumulation of highly toxic repair intermediates.

## Genes
- PC2016_1131: Endonuclease III [K10773; EC 3.2.2.-, 4.2.99.18]
- PC2016_2684: uracil-DNA glycosylase [K03648; EC 3.2.2.27]
- PC2016_2623: A/G-specific adenine glycosylase [K03575; EC 3.2.2.31]
- PC2016_2760: Formamidopyrimidine-DNA glycosylase [K10563; EC 3.2.2.23, 4.2.99.18]
- PC2016_3461: AraC family transcriptional regulator [K13529; EC 3.2.2.21]
- PC2016_2356: DNA-3-methyladenine glycosylase I [K01246; EC 3.2.2.20]
- PC2016_1386: Exonuclease III [K01142; EC 3.1.11.2]
- PC2016_0302: DNA polymerase I [K02335; EC 2.7.7.7]
- PC2016_2667: ssDNA exonuclease RecJ [K07462; EC 3.1.-.-]
- PC2016_1109: DNA ligase [K01972; EC 6.5.1.2]
